# RNA polymerase - Prosopis cineraria
KEGG pathway pcin03020
Organism: Prosopis cineraria (Eukaryotes > Plants > Eudicots > Pea family)
The steps and any description are KEGG's general ones. This genome's genes are matched to them by orthology.
Class: Genetic Information Processing > Transcription

Genes:
- rpoB (55764218): RNA polymerase betasubunit [K03043; EC 2.7.7.6]
- rpoC2 (55764216): RNA polymerase beta'' subunit [K03046; EC 2.7.7.6]
- rpoC1 (55764217): RNA polymerase beta' subunit [K03046; EC 2.7.7.6]
- rpoA (55764275): RNA polymerase alpha subunit [K03040; EC 2.7.7.6]
- 129285817: DNA-directed RNA polymerase II subunit RPB2 [K03010; EC 2.7.7.6]
- 129310899: LOW QUALITY PROTEIN: DNA-directed RNA polymerase II subunit RPB1 [K03006; EC 2.7.7.6]
- 129285092: DNA-directed RNA polymerases II, IV and V subunit 3-like [K03011]
- 129320654: DNA-directed RNA polymerases II, IV and V subunit 11 [K03008]
- 129294900: DNA-directed RNA polymerase II subunit 4-like [K03012]
- 129299211: DNA-directed RNA polymerase II subunit 4 [K03012]
- 129287068: DNA-directed RNA polymerases IV and V subunit 4-like isoform X1 [K03012]
- 129290042: DNA-directed RNA polymerase II subunit 4-like [K03012]
- 129303438: DNA-directed RNA polymerase II subunit 4-like [K03012]
- 129298527: DNA-directed RNA polymerase II subunit RPB7 [K03015]
- 129311876: DNA-directed RNA polymerase II subunit RPB7 isoform X1 [K03015]
- 129301428: DNA-directed RNA polymerase II subunit RPB7-like isoform X1 [K03015]
- 129308308: DNA-directed RNA polymerases II, IV and V subunit 9B [K03017]
- 129308310: DNA-directed RNA polymerases II, IV and V subunit 9B [K03017]
- 129314047: LOW QUALITY PROTEIN: DNA-directed RNA polymerase III subunit 2 [K03021; EC 2.7.7.6]
- 129319740: LOW QUALITY PROTEIN: DNA-directed RNA polymerase III subunit 1-like [K03018; EC 2.7.7.6]
- 129313581: LOW QUALITY PROTEIN: DNA-directed RNA polymerase III subunit 1-like [K03018; EC 2.7.7.6]
- 129315754: uncharacterized protein LOC129315754 [K03020]
- 129318519: uncharacterized protein LOC129318519 [K03027]
- 129293564: LOW QUALITY PROTEIN: uncharacterized protein LOC129293564 [K03023]
- 129312375: uncharacterized protein LOC129312375 [K03026]
- 129313405: uncharacterized protein LOC129313405 isoform X1 [K03026]
- 129321352: uncharacterized protein LOC129321352 [K14721]
- 129315312: uncharacterized protein LOC129315312 [K03025]
- 129291065: uncharacterized protein LOC129291065 [K03024]
- 129285469: uncharacterized protein LOC129285469 [K03024]
- 129322913: uncharacterized protein LOC129322913 [K03022]
- 129302192: uncharacterized protein LOC129302192 [K25304]
- 129290689: uncharacterized protein LOC129290689 isoform X1 [K03019]
- 129313680: LOW QUALITY PROTEIN: DNA-directed RNA polymerase I subunit 2 [K03002; EC 2.7.7.6]
- 129314856: DNA-directed RNA polymerase I subunit 1 [K02999; EC 2.7.7.6]
- 129294668: DNA-directed RNA polymerase I subunit RPA12-like [K03000]
- 129303505: uncharacterized protein LOC129303505 [K03000]
- 129299101: DNA-directed RNA polymerase I subunit rpa49-like [K03005]
- 129290765: DNA-directed RNA polymerase I subunit rpa49-like [K03005]
- 129293984: DNA-directed RNA polymerases II and IV subunit 5A-like [K03013]
- 129297925: DNA-directed RNA polymerases II and IV subunit 5A-like isoform X1 [K03013]
- 129314107: DNA-directed RNA polymerase V subunit 5C-like [K03013]
- 129314112: DNA-directed RNA polymerase V subunit 5C-like [K03013]
- 129314197: DNA-directed RNA polymerase V subunit 5C-like [K03013]
- 129315815: DNA-directed RNA polymerase V subunit 5A [K03013]
- 129290636: DNA-directed RNA polymerases II and IV subunit 5A-like [K03013]
- 129292140: DNA-directed RNA polymerases II, IV and V subunit 6A-like [K03014]
- 129320476: DNA-directed RNA polymerases II, IV and V subunit 6A-like [K03014]
- 129290495: DNA-directed RNA polymerases II and V subunit 8A-like isoform X1 [K03016]
- 129290661: DNA-directed RNA polymerases II and V subunit 8A-like [K03016]
- 129316253: DNA-directed RNA polymerases II and V subunit 8A-like [K03016]
- 129303690: DNA-directed RNA polymerases II, IV and V subunit 12 [K03009]
- 129316114: DNA-directed RNA polymerases II, IV and V subunit 12-like [K03009]
- 129322882: DNA-directed RNA polymerase subunit 10-like protein [K03007]
- 129298354: DNA-directed RNA polymerase subunit 10-like protein [K03007]
- 129312004: DNA-directed RNA polymerase subunit 10-like protein [K03007]
- 129322328: DNA-directed RNA polymerase IV subunit 1 isoform X1 [K16250; EC 2.7.7.6]
- 129312930: DNA-directed RNA polymerase V subunit 1 isoform X1 [K16251; EC 2.7.7.6]
- 129303116: DNA-directed RNA polymerases IV and V subunit 2-like [K16252; EC 2.7.7.6]
- 129308009: DNA-directed RNA polymerase V subunit 7 [K16253]
